A KEGG organism pathway
Organism: Atlantibacter hermannii (Prokaryotes > Bacteria > Enterobacteria > Atlantibacter)
Projected from a reference pathway through KEGG orthologs, so not all of it need apply to this organism.

Reaction sequence 1 (genes listed for only part of it):
1) L-Glutamate => 4-Aminobutanoate. Reaction R00261. No gene is listed for this step.
2) 4-Aminobutanoate <=> Succinate semialdehyde. 4-Aminobutanoate + 2-Oxoglutarate <=> Succinate semialdehyde + L-Glutamate (R01648, EC 2.6.1.19). Catalysed by 4-aminobutyrate aminotransferase: goaG (NCTC12129_00320).
3) Succinate semialdehyde => Succinate. Succinate semialdehyde + NAD+ + H2O <=> Succinate + NADH + H+ (R00713, EC 1.2.1.16, 1.2.1.24). Catalysed by succinate-semialdehyde dehydrogenase / glutarate-semialdehyde dehydrogenase: gabD_2 (NCTC12129_00538); succinate-semialdehyde dehydrogenase: yneI (NCTC12129_02627). Alternatively: Succinate semialdehyde + NADP+ + H2O <=> Succinate + NADPH + H+ (R00714, EC 1.2.1.16, 1.2.1.79). Catalysed by succinate-semialdehyde dehydrogenase / glutarate-semialdehyde dehydrogenase: gabD_2; succinate-semialdehyde dehydrogenase: yneI.

Further reactions:
- L-Glutamate <=> Ammonia + 2-Oxoglutarate. L-Glutamate + NADP+ + H2O <=> 2-Oxoglutarate + Ammonia + NADPH + H+ (R00248, EC 1.4.1.13, 1.4.1.4). Catalysed by glutamate dehydrogenase (NADP+): gdhA (NCTC12129_02262); glutamate synthase (NADPH) large chain: gltB (NCTC12129_04388); glutamate synthase (NADPH) small chain: gltD_2 (NCTC12129_04389).
- L-Glutamine + 2-Oxoglutarate => L-Glutamate. 2 L-Glutamate + NADP+ <=> L-Glutamine + 2-Oxoglutarate + NADPH + H+ (R00114, EC 1.4.1.13). Catalysed by glutamate synthase (NADPH) large chain: gltB; glutamate synthase (NADPH) small chain: gltD_2.
- L-Glutamate => L-Glutamine. ATP + L-Glutamate + Ammonia <=> ADP + Orthophosphate + L-Glutamine (R00253, EC 6.3.1.2). Catalysed by glutamine synthetase: glnA (NCTC12129_04960).
- L-Glutamine => Ammonia + L-Glutamate. L-Glutamine + H2O <=> L-Glutamate + Ammonia (R00256, EC 3.5.1.2, 6.3.5.5). Catalysed by glutaminase: glsA2 (NCTC12129_02624); carbamoyl-phosphate synthase large subunit: carB (NCTC12129_04230); carbamoyl-phosphate synthase small subunit: carA (NCTC12129_04231).
- L-Glutamine => Carbamoyl phosphate. 2 ATP + L-Glutamine + HCO3- + H2O <=> 2 ADP + Orthophosphate + L-Glutamate + Carbamoyl phosphate (R00575, EC 6.3.5.5). Catalysed by carbamoyl-phosphate synthase large subunit: carB; carbamoyl-phosphate synthase small subunit: carA.
- 2-Oxoglutaramate => 2-Oxoglutarate. 2-Oxoglutaramate + H2O <=> 2-Oxoglutarate + Ammonia (R00269, EC 3.5.1.3). Catalysed by omega-amidase: ramA_1 (NCTC12129_01025).
- L-Glutamine => D-Glucosamine 6-phosphate. L-Glutamine + D-Fructose 6-phosphate <=> L-Glutamate + D-Glucosamine 6-phosphate (R00768, EC 2.6.1.16). Catalysed by glutamine---fructose-6-phosphate transaminase (isomerizing): glmS (NCTC12129_05012).
- L-Glutamine => 5-Phosphoribosylamine. 5-Phosphoribosylamine + Diphosphate + L-Glutamate <=> L-Glutamine + 5-Phospho-alpha-D-ribose 1-diphosphate + H2O (R01072, EC 2.4.2.14). Catalysed by amidophosphoribosyltransferase: purF (NCTC12129_01497).
- (S)-1-Pyrroline-5-carboxylate <=> L-Glutamate. (S)-1-Pyrroline-5-carboxylate + NAD+ + 2 H2O <=> L-Glutamate + NADH + H+ (R00707, EC 1.2.1.88). Catalysed by RHH-type transcriptional regulator, proline utilization regulon repressor / proline dehydrogenase / delta 1-pyrroline-5-carboxylate dehydrogenase: putA (NCTC12129_01915).
- (S)-1-Pyrroline-5-carboxylate <=> L-Glutamate. (S)-1-Pyrroline-5-carboxylate + NADP+ + 2 H2O <=> L-Glutamate + NADPH + H+ (R00708, EC 1.2.1.88). Catalysed by RHH-type transcriptional regulator, proline utilization regulon repressor / proline dehydrogenase / delta 1-pyrroline-5-carboxylate dehydrogenase: putA.
- L-Alanine <=> Pyruvate. L-Alanine + 2-Oxoglutarate <=> Pyruvate + L-Glutamate (R00258, EC 2.6.1.2). Catalysed by alanine-synthesizing transaminase: NCTC12129_01523.
- 2-Oxosuccinamate => Oxaloacetate. 2-Oxosuccinamate + H2O <=> Oxaloacetate + Ammonia (R00348, EC 3.5.1.3). Catalysed by omega-amidase: ramA_1.
- L-Aspartate <=> Oxaloacetate. L-Aspartate + 2-Oxoglutarate <=> Oxaloacetate + L-Glutamate (R00355, EC 2.6.1.1). Catalysed by aspartate aminotransferase: aspC_2 (NCTC12129_01866).
- L-Aspartate => Oxaloacetate. L-Aspartate + H2O + Oxygen <=> Oxaloacetate + Ammonia + Hydrogen peroxide (R00357, EC 1.4.3.16). Catalysed by L-aspartate oxidase: nadB (NCTC12129_03812).
- L-Aspartate => L-Asparagine. ATP + L-Aspartate + Ammonia <=> AMP + Diphosphate + L-Asparagine (R00483, EC 6.3.1.1). Catalysed by aspartate--ammonia ligase: asnA (NCTC12129_04995).
- L-Asparagine => L-Aspartate. L-Asparagine + H2O <=> L-Aspartate + Ammonia (R00485, EC 3.5.1.1). Catalysed by L-asparaginase: ansA (NCTC12129_02256), ansB (NCTC12129_03896).
- L-Aspartate => Fumarate. L-Aspartate <=> Fumarate + Ammonia (R00490, EC 4.3.1.1). Catalysed by aspartate ammonia-lyase: aspA (NCTC12129_04499).
- L-Aspartate <=> L-Asparagine. ATP + L-Aspartate + L-Glutamine + H2O <=> AMP + Diphosphate + L-Asparagine + L-Glutamate (R00578, EC 6.3.5.4). Catalysed by asparagine synthase (glutamine-hydrolysing): asnB (NCTC12129_03530).
- L-Aspartate => N6-(1,2-Dicarboxyethyl)-AMP. GTP + IMP + L-Aspartate <=> GDP + Orthophosphate + N6-(1,2-Dicarboxyethyl)-AMP (R01135, EC 6.3.4.4). Catalysed by adenylosuccinate synthase: purA (NCTC12129_04441).
- N6-(1,2-Dicarboxyethyl)-AMP => Fumarate. N6-(1,2-Dicarboxyethyl)-AMP <=> Fumarate + AMP (R01083, EC 4.3.2.2). Catalysed by adenylosuccinate lyase: pcaB (NCTC12129_01436), purB_2 (NCTC12129_02169).
- L-Aspartate => N-Carbamoyl-L-aspartate. Carbamoyl phosphate + L-Aspartate <=> Orthophosphate + N-Carbamoyl-L-aspartate (R01397, EC 2.1.3.2). Catalysed by aspartate carbamoyltransferase catalytic subunit: pyrB (NCTC12129_00581); aspartate carbamoyltransferase regulatory subunit: pyrI (NCTC12129_00580).
- L-Aspartate => N-(L-Arginino)succinate. ATP + L-Citrulline + L-Aspartate <=> AMP + Diphosphate + N-(L-Arginino)succinate (R01954, EC 6.3.4.5). Catalysed by argininosuccinate synthase: argG (NCTC12129_04809).
- N-(L-Arginino)succinate => Fumarate. N-(L-Arginino)succinate <=> Fumarate + L-Arginine (R01086, EC 4.3.2.1). Catalysed by argininosuccinate lyase: argH (NCTC12129_04808).

This pathway is Alanine, aspartate and glutamate metabolism - Atlantibacter hermannii.
KEGG pathway ahn00250
Class: Metabolism > Amino acid metabolism
